Urea degradation in Dissoconium aciculare CBS 342.82

Class: Nitrogen metabolism. Proteins placed by automatic annotation (unreviewed entries).

Sub-pathway: CO(2) and NH(3) from urea (urease route)
Step 1 of 1: urease (EC 3.5.1.5). Genes: K489DRAFT_148048 (A0A6J3MAL5)
  urea + 2 H2O + H(+) = hydrogencarbonate + 2 NH4(+) [RHEA:20557]
